A KEGG organism pathway
Organism: Gloeocapsa sp. PCC 7428 (Prokaryotes > Bacteria > Cyanobacteriota > Gloeocapsa)
Derived from the reference map by orthology, which does not show that the pathway is active here.

Interactions and regulation (reference wiring, genes placed by orthology)
* Key: -> activation, -| inhibition, => induced expression, =| repressed expression, --- binding, -+- dissociation, ..> indirect effect, -/- lost interaction, ... state change.
* Sulfate/Thiosulfate is linked to the complex of Glo7428_1538 [cysA] + Glo7428_1211 [cysW] + Glo7428_1212 [cysU] (relation type not given)
* Nitrate/Nitrite/Cyanate is linked to the complex of Glo7428_1071 [nrtB]/Glo7428_1962 [nrtB] + Glo7428_1070 [nrtA]/Glo7428_1961 [nrtA] (relation type not given)

Genes
* Glo7428_1213: sulfate ABC transporter, periplasmic sulfate-binding protein [K23163]
* Glo7428_1212: sulfate ABC transporter, inner membrane subunit CysT [K02046]
* Glo7428_1211: sulfate ABC transporter, inner membrane subunit CysW [K02047]
* Glo7428_1538: sulfate ABC transporter, ATPase subunit [K02045; EC 7.3.2.3]
* Glo7428_1070: putative cyanate ABC transporter, substrate binding protein [K15576]
* Glo7428_1961: nitrate transport protein [K15576]
* Glo7428_1071: nitrate ABC transporter, inner membrane subunit [K15577]
* Glo7428_1962: nitrate ABC transporter, inner membrane subunit [K15577]
* Glo7428_1072: nitrate ABC transporter, ATPase subunits

This pathway is ABC transporters - Gloeocapsa sp. PCC 7428.
KEGG pathway glp02010
Class: Environmental Information Processing > Membrane transport
